A KEGG organism pathway
Organism: Acetobacterium woodii (Prokaryotes > Bacteria > Clostridia > Acetobacterium)
Derived from the reference map by orthology, which does not show that the pathway is active here.

[Reactions]
* D-Fructose 6-phosphate => D-Fructose 1,6-bisphosphate. ATP + D-Fructose 6-phosphate <=> ADP + D-Fructose 1,6-bisphosphate (R00756, EC 2.7.1.11). Catalysed by 6-phosphofructokinase 1: pfkA (Awo_c12790).
* D-Fructose 1,6-bisphosphate => D-Fructose 6-phosphate. D-Fructose 1,6-bisphosphate + H2O <=> D-Fructose 6-phosphate + Orthophosphate (R00762, EC 3.1.3.11). Catalysed by fructose-1,6-bisphosphatase III: fpb (Awo_c08060).
* D-Fructose 1,6-bisphosphate <=> D-Glyceraldehyde 3-phosphate. D-Fructose 1,6-bisphosphate <=> Glycerone phosphate + D-Glyceraldehyde 3-phosphate (R01068, EC 4.1.2.13). Catalysed by fructose-bisphosphate aldolase, class I: fba5 (Awo_c33080); fructose-bisphosphate aldolase, class II: fba1 (Awo_c11050), fba4 (Awo_c17780), Awo_c23270.
* D-Glyceraldehyde 3-phosphate <=> Glycerone phosphate (R01015, EC 5.3.1.1). Catalysed by triosephosphate isomerase (TIM): tpiA2 (Awo_c24510).
* D-Fructose 1-phosphate <=> Glycerone phosphate + D-Glyceraldehyde (R02568, EC 4.1.2.13). Catalysed by fructose-bisphosphate aldolase, class I: fba5; fructose-bisphosphate aldolase, class II: fba1, fba4, Awo_c23270.
* D-Fructose 1-phosphate => D-Fructose 1,6-bisphosphate. ATP + D-Fructose 1-phosphate <=> ADP + D-Fructose 1,6-bisphosphate (R13203, EC 2.7.1.56). Catalysed by 1-phosphofructokinase: fruK (Awo_c03330).
* D-Fructose => D-Fructose 1-phosphate. Protein N(pi)-phospho-L-histidine + D-Fructose <=> Protein histidine + D-Fructose 1-phosphate (R03232, EC 2.7.1.202). Catalysed by fructose PTS system EIIBC or EIIC component: fruA (Awo_c03340).
* D-Sorbitol <=> D-Fructose. D-Sorbitol + NAD+ <=> D-Fructose + NADH + H+ (R00875, EC 1.1.1.14). Catalysed by L-iditol 2-dehydrogenase: gatD (Awo_c01070).
* D-Sorbitol => Sorbitol 6-phosphate. Protein N(pi)-phospho-L-histidine + D-Sorbitol <=> Protein histidine + Sorbitol 6-phosphate (R05820, EC 2.7.1.198). Catalysed by glucitol/sorbitol PTS system EIIA component: gutB (Awo_c29450); glucitol/sorbitol PTS system EIIB component: gutE (Awo_c29460); glucitol/sorbitol PTS system EIIC component: gutA (Awo_c29470).
* L-Fuculose 1-phosphate => (S)-Lactaldehyde + Glycerone phosphate. L-Fuculose 1-phosphate <=> Glycerone phosphate + (S)-Lactaldehyde (R02262, EC 4.1.2.17). Catalysed by L-fuculose-phosphate aldolase: fucA (Awo_c07840).
* D-Allose 6-phosphate <=> D-Allulose 6-phosphate (R09030, EC 5.3.1.6). Catalysed by ribose 5-phosphate isomerase B: ripB (Awo_c02120), rpiB (Awo_c08980), Awo_c23300.

This pathway is Fructose and mannose metabolism - Acetobacterium woodii.
KEGG pathway awo00051
Class: Metabolism > Carbohydrate metabolism
